Lipoprotein biosynthesis (diacylglyceryl transfer) in Rhodobacter xanthinilyticus

Class: Protein modification. Proteins placed by automatic annotation (unreviewed entries).

Member: phosphatidylglycerol--prolipoprotein diacylglyceryl transferase (EC 2.5.1.145). Genes: lgt (LPB142_13225, A0A1D9MEI6)
  L-cysteinyl-[prolipoprotein] + a 1,2-diacyl-sn-glycero-3-phospho-(1'-sn-glycerol) = an S-1,2-diacyl-sn-glyceryl-L-cysteinyl-[prolipoprotein] + sn-glycerol 1-phosphate + H(+) [RHEA:56712]
